beta-Lactam resistance - Pseudooceanicola algae
KEGG pathway palw01501
Organism: Pseudooceanicola algae (Prokaryotes > Bacteria > Alphaproteobacteria > Pseudooceanicola)
Derived from the reference map by orthology, which does not show that the pathway is active here.
Class: Human Diseases > Drug resistance: antimicrobial

The beta-lactam antibiotics are the most widely used group of antibiotics, which exert their effect by interfering with the structural crosslinking of peptidoglycans in bacterial cell walls. Over the past decades, a rapid increase in the number of beta-lactam-resistant clinical isolates is observed. Bacterial resistance to beta-lactam antibiotics can be achieved by any of the following strategies: producing inactivating enzymes called beta-lactamases, altering the beta-lactam targets of penicillin-binding proteins (PBPs), reducing transport of beta-lactams into the periplasmic space via changes in porins, and using the mechanisms for exclusion of beta-lactams by way of efflux pumps. Resistance may result from intrinsic properties of organisms, through gene mutations, and through plasmid- and transposon-specified genes.

Interactions and regulation (reference wiring, genes placed by orthology):
* Key: -> activation, -| inhibition, => induced expression, =| repressed expression, --- binding, -+- dissociation, ..> indirect effect, -/- lost interaction, ... state change.
* opmA -> beta-Lactam antibiotics
* beta-Lactam antibiotics -| mrcA; mrdA; ftsI; the complex of mdtB group (mdtB, mexB_1, mexB_2, acrB_2) + macA group (macA, mdtA_3, acrA, mdtE, ttgA) + bepC

Genes:
* nagZ (PSAL_006740): beta-N-acetylhexosaminidase [K01207; EC 3.2.1.52]
* macA (PSAL_000090): Macrolide export protein MacA [K03585]
* mdtA_3 (PSAL_019560): Multidrug resistance protein MdtA [K03585]
* acrA (PSAL_031190): Multidrug efflux pump subunit AcrA [K03585]
* mdtE (PSAL_034550): Multidrug resistance protein MdtE [K03585]
* ttgA (PSAL_037840): putative efflux pump periplasmic linker TtgA [K03585]
* ftsI (PSAL_004270): cell division protein FtsI (penicillin-binding protein 3) [K03587; EC 3.4.16.4]
* mrcA (PSAL_016500): penicillin-binding protein 1A [K05366; EC 2.4.99.28, 3.4.16.4]
* mrdA (PSAL_031820): penicillin-binding protein 2 [K05515; EC 3.4.16.4]
* opmA (PSAL_028560): Porin [K08720]
* bepC (PSAL_002150): Outer membrane efflux protein BepC [K12340]
* mdtB (PSAL_000100): Multidrug resistance protein MdtB [K18138]
* mexB_1 (PSAL_031200): Multidrug resistance protein MexB [K18138]
* mexB_2 (PSAL_034540): Multidrug resistance protein MexB [K18138]
* acrB_2 (PSAL_037830): Multidrug efflux pump subunit AcrB [K18138]
